GMP biosynthesis via salvage pathway in Poseidonocella sedimentorum

Class: Purine metabolism. Proteins placed by automatic annotation (unreviewed entries).

Sub-pathway: GMP from guanine
Step 1 of 1: hypoxanthine phosphoribosyltransferase (EC 2.4.2.8); xanthine phosphoribosyltransferase (EC 2.4.2.22). Genes: gpt (SAMN04515673_103117, A0A1I6DF98)
  GMP + diphosphate = guanine + 5-phospho-alpha-D-ribose 1-diphosphate [RHEA:25424]
  IMP + diphosphate = hypoxanthine + 5-phospho-alpha-D-ribose 1-diphosphate [RHEA:17973]
  XMP + diphosphate = xanthine + 5-phospho-alpha-D-ribose 1-diphosphate [RHEA:10800]
